MapMan bin: Solute transport > carrier-mediated transport > APC superfamily > SulP family > molybdate transporter (MOT)
Species: Eucalyptus grandis
Database: MapMan bin assignment (PLAZA 5.0)
Identifier: 24.2.3.1.2
Parent bin: Solute transport > carrier-mediated transport > APC superfamily > SulP family

Genes assigned to this bin (9):
Eucgr.C02871 Eucgr.A01694 Eucgr.A01695 Eucgr.L02822 LOC104437737 Eucgr.A01693 Eucgr.A01696 Eucgr.A01699 LOC104423145
